A KEGG organism pathway
Organism: Phycodurus eques (leafy seadragon) (Eukaryotes > Animals > Fishes > other Teleostei)
Projected from a reference pathway through KEGG orthologs, so not all of it need apply to this organism.

## Interactions and regulation (reference wiring, genes placed by orthology)
* Key: -> activation, -| inhibition, => induced expression, =| repressed expression, --- binding, -+- dissociation, ..> indirect effect, -/- lost interaction, ... state change.
* hgs --- tsg101a
* ppiab/133399634 [PPIA] --- tnpo3
* tnpo3 --- cpsf6/133399180 [CPSF6_7]
* cpsf6/133399180 [CPSF6_7] --- tnpo3
* tnpo3 --- ppiab/133399634 [PPIA]
* ran --- xpo1b
* aff4 --- cdk9; ccnt2a/ccnt1/133414127 [CCNT]; mllt3/mllt1a
* cdk9 phosphorylates nelfa/nelfb/nelfcd and supt4h1/supt5h

## Genes
* furina (133396187): furin (paired basic amino acid cleaving enzyme) a [K01349; EC 3.4.21.75]
* furinb (133403079): furin (paired basic amino acid cleaving enzyme) b [K01349; EC 3.4.21.75]
* cdk9 (133414120): cyclin-dependent kinase 9 [K02211; EC 2.7.11.22, 2.7.11.23]
* 133399634: peptidyl-prolyl cis-trans isomerase-like [K03767; EC 5.2.1.8]
* ppiab (133413507): peptidylprolyl isomerase Ab (cyclophilin A) [K03767; EC 5.2.1.8]
* 133402214: C-C chemokine receptor type 5 [K04180]
* 133410506: C-X-C chemokine receptor type 4 [K04189]
* 133411479: C-X-C chemokine receptor type 4 [K04189]
* crebbpa (133404635): CREB-binding protein isoform X1 [K04498; EC 2.3.1.48]
* 133414440: LOW QUALITY PROTEIN: CREB-binding protein-like [K04498; EC 2.3.1.48]
* ep300b (133415495): histone acetyltransferase p300 isoform X1 [K04498; EC 2.3.1.48]
* ep300a (133417680): histone acetyltransferase p300 isoform X1 [K04498; EC 2.3.1.48]
* kat2b (133395899): histone acetyltransferase KAT2B isoform X1 [K06062; EC 2.3.1.48]
* kat2a (133415485): histone acetyltransferase KAT2A isoform X1 [K06062; EC 2.3.1.48]
* cd4-1 (133402072): CD4-1 molecule isoform X1 [K06454]
* ran (133407881): GTP-binding nuclear protein Ran [K07936]
* pin1 (133404192): peptidyl-prolyl cis-trans isomerase NIMA-interacting 1 [K09578; EC 5.2.1.8]
* map1aa (133395505): microtubule-associated protein 1A isoform X1 [K10429]
* map1ab (133403189): microtubule-associated protein 1A isoform X1 [K10429]
* map1sa (133406517): electromotor neuron-associated protein 1 [K10429]
* 133412757: microtubule-associated protein 1B-like [K10429]
* map1b (133414045): microtubule-associated protein 1B [K10429]
* smarcb1a (133400204): SWI/SNF-related matrix-associated actin-dependent regulator of chromatin subfamily B member 1 [K11648]
* 133414016: SWI/SNF-related matrix-associated actin-dependent regulator of chromatin subfamily B member 1 [K11648]
* ranbp2 (133410298): E3 SUMO-protein ligase RanBP2 isoform X1 [K12172; EC 2.3.2.-]
* hgs (133415073): hepatocyte growth factor-regulated tyrosine kinase substrate isoform X1 [K12182]
* tsg101a (133403097): tumor susceptibility 101a isoform X1 [K12183]
* 133399627: charged multivesicular body protein 4b-like isoform X1 [K12194]
* 133408635: charged multivesicular body protein 4b-like [K12194]
* 133414851: charged multivesicular body protein 6-like [K12195]
* 133418151: charged multivesicular body protein 6-like isoform X1 [K12195]
* vps4a (133402923): vacuolar protein sorting-associated protein 4A isoform X1 [K12196]
* 133406035: vacuolar protein sorting-associated protein 4B-like [K12196]
* vps4b (133411142): vacuolar protein sorting-associated protein 4B isoform X1 [K12196]
* pdcd6ip (133395890): programmed cell death 6-interacting protein isoform X1 [K12200]
* xpo1b (133409438): exportin-1 [K14290]
* nup153 (133395882): nuclear pore complex protein Nup153 [K14296]
* cpsf6 (133397150): cleavage and polyadenylation specificity factor subunit 6/7 [K14398]
* 133399180: cleavage and polyadenylation specificity factor subunit 6/7 [K14398]
* supt4h1 (133416039): transcription elongation factor SPT4 [K15171]
* supt5h (133405184): transcription elongation factor SPT5 [K15172]
* nelfa (133397804): negative elongation factor A [K15179]
* nelfb (133400459): negative elongation factor B [K15180]
* nelfcd (133409187): negative elongation factor C/D [K15181]
* aff4 (133415576): AF4/FMR2 family member 4 [K15185]
* mllt3 (133397735): YEATS domain-containing protein 1/3 [K15187]
* mllt1a (133406634): YEATS domain-containing protein 1/3 [K15187]
* ccnt2a (133410357): cyclin T [K15188]
* ccnt1 (133411926): cyclin T [K15188]
* 133414127: cyclin T [K15188]
* tnpo3 (133397279): transportin-3 [K15436]
* 133397288: protein bicaudal D homolog 1-like isoform X1 [K18739]
* zgc:162200 (133401515): protein bicaudal D homolog 2 [K18739]
* bicd1a (133402995): protein bicaudal D homolog 1 isoform X1 [K18739]
* bicd2b (133408556): protein bicaudal D homolog 2 [K18739]
* 133409097: protein bicaudal D homolog 2-like [K18739]
* samhd1a (133413374): deoxynucleoside triphosphate triphosphohydrolase SAMHD1 [K22544; EC 3.1.5.-]
* psip1a (133403988): PC4 and SFRS1 interacting protein 1a isoform X1 [K25057]
* serinc5 (133399826): serine incorporator 5 [K25655]
* serinc3 (133409318): serine incorporator 1 [K25661]
* fez1 (133416189): fasciculation and elongation protein zeta-1 isoform X1 [K25663]
* mdfic (133397108): MyoD family inhibitor domain-containing protein [K27688]

The pathway described above: Viral life cycle - HIV-1 - Phycodurus eques (leafy seadragon)
KEGG pathway pee03250
Class: Genetic Information Processing > Information processing in viruses
